Galactose metabolism in Brevundimonas intermedia

Class: Carbohydrate metabolism. Proteins placed by automatic annotation (unreviewed entries).

Member: UDP-glucose 4-epimerase (EC 5.1.3.2). Genes: galE (EGY25_06280, A0A4Y9RW64), galE (EGY25_03240, A0A4Y9S3X1)
  UDP-alpha-D-glucose = UDP-alpha-D-galactose [RHEA:22168]
